MapMan bin: Protein translocation > nucleus > nucleocytoplasmic transport > nuclear pore complex (NPC) > outer ring > scaffold nucleoporin (RAE1)
Species: Oropetium thomaeum
Database: MapMan bin assignment (PLAZA 5.0)
Identifier: 23.5.1.1.1.9
Parent bin: Protein translocation > nucleus > nucleocytoplasmic transport > nuclear pore complex (NPC) > outer ring

Genes assigned to this bin (2):
- Ot_Chr3_g11838
- Ot_Chr9_g23245
